Anaplerotic Reactions in Mariniradius saccharolyticus AK6
Subsystem of EMBL GEMs Mariniradius saccharolyticus AK6, a genome-scale metabolic model of Mariniradius saccharolyticus AK6. It holds 4 reactions and 6 genes.
The model file names no subsystems; reactions are grouped by the subsystem or pathway that their identifiers have in BiGG, VMH, KEGG or MetaCyc, so a group may be only a fragment of its pathway.

reaction | equation | compartment | EC | gene rule | PMID
Inorganic diphosphatase | H2O + Diphosphate → H+ + 2 Phosphate | cytosol | 3.6.1.1 | WP_008625074.1 or WP_008631535.1 | -
Inorganic triphosphatase | H2O + Inorganic triphosphate → H+ + Phosphate + Diphosphate | cytosol | 3.6.1.25 | WP_008631535.1 | -
Phosphoenolpyruvate carboxylase | CO2 + H2O + Phosphoenolpyruvate → H+ + Oxaloacetate + Phosphate | cytosol | 4.1.1.31 | WP_008626814.1 or WP_008630398.1 | -
Phosphoenolpyruvate carboxykinase | ATP + Oxaloacetate → ADP + CO2 + Phosphoenolpyruvate | cytosol | 4.1.1.49 | WP_008628598.1 or WP_040481331.1 | -

Genes: WP_008625074.1, WP_008631535.1, WP_008626814.1, WP_008630398.1, WP_008628598.1, WP_040481331.1